# Amino acid metabolism > biosynthesis > pyruvate family > pyruvate-derived amino acids > leucine > isopropylmalate isomerase heterodimer

Organism: Chlamydomonas reinhardtii
Source: MapMan bin assignment (PLAZA 5.0)

Amino acid metabolism > biosynthesis > pyruvate family > pyruvate-derived amino acids > leucine > isopropylmalate isomerase heterodimer > large subunit (1):
- CHLRE_01g004500v5 (uncharacterized protein)

Amino acid metabolism > biosynthesis > pyruvate family > pyruvate-derived amino acids > leucine > isopropylmalate isomerase heterodimer > small subunit (1):
- CHLRE_06g252650v5 (uncharacterized protein)

Identifier: 4.1.3.2.5.2
Parent bin: Amino acid metabolism > biosynthesis > pyruvate family > pyruvate-derived amino acids > leucine
Child terms with annotated genes: Amino acid metabolism > biosynthesis > pyruvate family > pyruvate-derived amino acids > leucine > isopropylmalate isomerase heterodimer > large subunit (1); Amino acid metabolism > biosynthesis > pyruvate family > pyruvate-derived amino acids > leucine > isopropylmalate isomerase heterodimer > small subunit (1)
